Glycerol fermentation in Leucosporidium creatinivorum

Class: Polyol metabolism. Proteins placed by automatic annotation (unreviewed entries).

Sub-pathway: glycerone phosphate from glycerol (oxidative route)
Step 2 of 2: glycerone kinase (EC 2.7.1.29); triokinase (EC 2.7.1.28). Genes: BCR35DRAFT_293769 (A0A1Y2EPC7), BCR35DRAFT_276327 (A0A1Y2FXK2)
  dihydroxyacetone + ATP = dihydroxyacetone phosphate + ADP + H(+) [RHEA:15773]
  D-glyceraldehyde + ATP = D-glyceraldehyde 3-phosphate + ADP + H(+) [RHEA:13941]
